# Methane metabolism - Rhizobium grahamii
KEGG pathway rgr00680
Organism: Rhizobium grahamii (Prokaryotes > Bacteria > Alphaproteobacteria > Rhizobium)
Projected from a reference pathway through KEGG orthologs, so not all of it need apply to this organism.
Class: Metabolism > Energy metabolism

Methane is metabolized principally by methanotrophs and methanogens in the global carbon cycle. Methanotrophs consume methane as the only source of carbon, while methanogens produce methane as a metabolic byproduct. Methylotrophs, which are microorganisms that can obtain energy for growth by oxidizing one-carbon compounds, such as methanol and methane, are situated between methanotrophs and methanogens. Methanogens can obtain energy for growth by converting a limited number of substrates to methane under anaerobic conditions. Three types of methanogenic pathways are known: CO2 to methane, methanol to methane, and acetate to methane. Methanogens use 2-mercaptoethanesulfonate (CoM; coenzyme M) as the terminal methyl carrier in methanogenesis and have four enzymes for CoM biosynthesis. Coenzyme B-Coenzyme M heterodisulfide reductase (Hdr), requiring for the final reaction steps of methanogenic pathway, is divided into two types: cytoplasmic HdrABC in most methanogens and membrane-bound HdrED in Methanosarcina species. In methanotrophs and methyltrophs methane is oxidized to form formaldehyde, which is at the diverging point for further oxidation to CO2 for energy source and assimilation for biosynthesis. There are three pathways that convert formaldehyde to C2 or C3 compounds: serine pathway, ribulose monophosphate pathway, and xylulose monophosphate pathway. The first two pathways are found in prokaryotes and the third is found in yeast. As a special case of methylotrophs, various amines can be used as carbon sources in trimethylamine metabolism.

Serine biosynthesis, glycerate-3P => serine (module M00020, complete in this genome)
1. 3-Phospho-D-glycerate => 3-Phosphonooxypyruvate. 3-Phospho-D-glycerate + NAD+ <=> 3-Phosphonooxypyruvate + NADH + H+ (R01513, EC 1.1.1.95). Catalysed by D-3-phosphoglycerate dehydrogenase / 2-oxoglutarate reductase: FZ934_12810, FZ934_24765, FZ934_24950.
2. 3-Phosphonooxypyruvate => O-Phospho-L-serine. O-Phospho-L-serine + 2-Oxoglutarate <=> 3-Phosphonooxypyruvate + L-Glutamate (R04173, EC 2.6.1.52). Catalysed by phosphoserine aminotransferase: FZ934_12815.
3. O-Phospho-L-serine => L-Serine. O-Phospho-L-serine + H2O <=> L-Serine + Orthophosphate (R00582, EC 3.1.3.3). Catalysed by phosphoserine phosphatase: serB (FZ934_08995).

Further reactions
- Glycine => L-Serine. 5,10-Methylenetetrahydrofolate + Glycine + H2O <=> Tetrahydrofolate + L-Serine (R00945, EC 2.1.2.1). Catalysed by glycine hydroxymethyltransferase: FZ934_04130.
- D-Glycerate => 2-Phospho-D-glycerate. D-Glycerate + ATP <=> 2-Phospho-D-glycerate + ADP (R08572, EC 2.7.1.165). Catalysed by glycerate 2-kinase: FZ934_25985.
- 2-Phospho-D-glycerate <=> Phosphoenolpyruvate. 2-Phospho-D-glycerate <=> Phosphoenolpyruvate + H2O (R00658, EC 4.2.1.11). Catalysed by enolase 1/2/3: FZ934_06065.
- Oxaloacetate => (S)-Malate. (S)-Malate + NAD+ <=> Oxaloacetate + NADH + H+ (R00342, EC 1.1.1.37). Catalysed by malate dehydrogenase: mdh (FZ934_15125).
- Acetate <=> Acetyl phosphate. ATP + Acetate <=> ADP + Acetyl phosphate (R00315, EC 2.7.2.1). Catalysed by acetate kinase: FZ934_08670, FZ934_12200, FZ934_21870.
- Acetyl phosphate <=> Acetyl-CoA. Acetyl-CoA + Orthophosphate <=> CoA + Acetyl phosphate (R00230, EC 2.3.1.8). Catalysed by phosphate acetyltransferase: FZ934_21865.
- Acetate <=> Acetyl-CoA. ATP + Acetate + CoA <=> AMP + Diphosphate + Acetyl-CoA (R00235, EC 6.2.1.1). Catalysed by acetyl-CoA synthetase: FZ934_14770.
- (2R)-3-Sulfolactate => 3-Sulfopyruvate. (2R)-3-Sulfolactate + NAD+ <=> 3-Sulfopyruvate + NADH + H+ (R07136, EC 1.1.1.37). Catalysed by malate dehydrogenase: mdh.
- 3-Sulfopyruvate => Sulfoacetaldehyde. 3-Sulfopyruvate <=> Sulfoacetaldehyde + CO2 (R05774, EC 4.1.1.79). Catalysed by sulfopyruvate decarboxylase subunit alpha: FZ934_19565; sulfopyruvate decarboxylase subunit beta: FZ934_19570.
- Glycerone phosphate <=> D-Fructose 1,6-bisphosphate. D-Fructose 1,6-bisphosphate <=> Glycerone phosphate + D-Glyceraldehyde 3-phosphate (R01068, EC 4.1.2.13). Catalysed by fructose-bisphosphate aldolase, class I: FZ934_13035.
- L-Serine => 5,10-Methylenetetrahydromethanopterin. L-Serine + 5,6,7,8-Tetrahydromethanopterin <=> 5,10-Methylenetetrahydromethanopterin + Glycine + H2O (R09099, EC 2.1.2.1). Catalysed by glycine hydroxymethyltransferase: FZ934_04130.
- 2-Phospho-D-glycerate <=> 3-Phospho-D-glycerate (R01518, EC 5.4.2.11). Catalysed by 2,3-bisphosphoglycerate-dependent phosphoglycerate mutase: FZ934_17565, FZ934_21050.
- Formate => CO2. Formate + NAD+ <=> H+ + CO2 + NADH (R00519, EC 1.17.1.9). Catalysed by formate dehydrogenase major subunit: FZ934_14995; formate dehydrogenase iron-sulfur subunit: FZ934_15000; formate dehydrogenase subunit delta: FZ934_14985; formate dehydrogenase subunit gamma: FZ934_15005.
- Formaldehyde => Formate. Formaldehyde + NAD+ + H2O <=> Formate + NADH + H+ (R00604, EC 1.2.1.46). Catalysed by glutathione-independent formaldehyde dehydrogenase: fdhA (FZ934_01915).
- Formaldehyde <=> S-(Hydroxymethyl)glutathione. Glutathione + Formaldehyde <=> S-(Hydroxymethyl)glutathione (R06982, EC 4.4.1.22). Catalysed by S-(hydroxymethyl)glutathione synthase: gfa (FZ934_22410).
- S-(Hydroxymethyl)glutathione => S-Formylglutathione. S-(Hydroxymethyl)glutathione + NAD+ <=> S-Formylglutathione + NADH + H+ (R06983, EC 1.1.1.284). Catalysed by S-(hydroxymethyl)glutathione dehydrogenase / alcohol dehydrogenase: FZ934_06925, FZ934_26495.
- S-Formylglutathione => Formate. S-Formylglutathione + H2O <=> Formate + Glutathione (R00527, EC 3.1.2.12). Catalysed by S-formylglutathione hydrolase: fghA (FZ934_06940).

Compounds on the reference map, across all species
CO2; Pyruvate; Acetyl-CoA; Acetate; Oxaloacetate; Glycine; Glyoxylate; Formate; L-Serine; Formaldehyde; Phosphoenolpyruvate; L-Tyrosine; D-Fructose 6-phosphate; Tetrahydrofolate; Glycerone phosphate; D-Glyceraldehyde 3-phosphate; Methanol; 5,10-Methylenetetrahydrofolate; (S)-Malate; Hydroxypyruvate; Glycerone; 3-Phospho-D-glycerate; D-Ribulose 5-phosphate; Methylamine; Acetyl phosphate; D-Xylulose 5-phosphate; CO; D-Glycerate; 2-Oxoadipate; D-Fructose 1,6-bisphosphate; Tyramine; Dimethylamine; Trimethylamine; Sulfoacetaldehyde; 2-Phospho-D-glycerate; Methanofuran; Coenzyme F420; Formylmethanofuran; O-Phospho-L-serine; S-Formylglutathione; N-Methyl-L-glutamate; Reduced coenzyme F420; Trimethylamine N-oxide; 5,6,7,8-Tetrahydromethanopterin; 5-Formyl-5,6,7,8-tetrahydromethanopterin; Methane; 3-Phosphonooxypyruvate; Coenzyme M; 2-(Methylthio)ethanesulfonate; 5,10-Methenyltetrahydromethanopterin; L-Malyl-CoA; 5,10-Methylenetetrahydromethanopterin; 5-Methyl-5,6,7,8-tetrahydromethanopterin; Coenzyme B; 5-Amino-6-(1-D-ribitylamino)uracil; Coenzyme M 7-mercaptoheptanoylthreonine-phosphate heterodisulfide; 3-Sulfopyruvate; D-arabino-Hex-3-ulose 6-phosphate; (2R)-O-Phospho-3-sulfolactate; (2R)-3-Sulfolactate; S-(Hydroxymethyl)glutathione; (R)-(Homo)2-citrate; 2-Oxopimelate; 2-Oxosuberate; 7-Oxoheptanoic acid; 7-Mercaptoheptanoic acid; 7-Mercaptoheptanoylthreonine; (-)-threo-Iso(homo)2-citrate; (R)-(Homo)3-citrate; (-)-threo-Iso(homo)3-citrate; 5-Methyl-H4SPT; Tetrahydrosarcinapterin; Coenzyme F420-3; Coenzyme F420-1; Coenzyme F420-0; 7,8-Didemethyl-8-hydroxy-5-deazariboflavin; (2S)-Lactyl-2-diphospho-5'-guanosine; (2S)-2-Phospholactate; cis-(Homo)2-aconitate; cis-(Homo)3-aconitate; gamma-Glutamyltyramine; (5-Formylfuran-3-yl)methyl phosphate; [5-(Aminomethyl)furan-3-yl]methyl phosphate; [5-(Aminomethyl)furan-3-yl]methyl diphosphate; (4-{4-[2-(gamma-L-Glutamylamino)ethyl]phenoxymethyl}furan-2-yl)methanamine; 5-Amino-5-(4-hydroxybenzyl)-6-(D-ribitylimino)-5,6-dihydrouracil; Dehydro coenzyme F420-0; Enolpyruvoyl-2-diphospho-5'-guanosine

Modules complete in this genome
- Serine biosynthesis, glycerate-3P => serine (M00020)

Related pathways
- Glycolysis / Gluconeogenesis; Pentose phosphate pathway; Glycine, serine and threonine metabolism; Lysine biosynthesis; Glyoxylate and dicarboxylate metabolism; Other carbon fixation pathways; Riboflavin metabolism; Folate biosynthesis; Nitrogen metabolism; Sulfur metabolism
